EMBL GEMs Hoeflea phototrophica DFL 43: Cysteine Metabolism
Organism: Hoeflea phototrophica DFL 43
11 reactions and 20 genes.
The model file names no subsystems; reactions are grouped by the subsystem or pathway that their identifiers have in BiGG, VMH, KEGG or MetaCyc, so a group may be only a fragment of its pathway.

1. Alanyl aminopeptidase (cys-gly) (AMPTASECG), EC 3.4.13.18
   Cys-Gly + H2O -> L-Cysteine + Glycine  (cytosol)
   Genes: WP_007196796.1 or WP_007196832.1 or WP_007199649.1

2. Cysteine Desulfhydrase (CYSDS), EC 4.4.1.8
   L-Cysteine + H2O -> Hydrogen sulfide + Ammonium + Pyruvate  (cytosol)
   Genes: WP_007197507.1 or WP_040449732.1

3. Cysteine synthase (CYSS), EC 2.5.1.65
   O-Acetyl-L-serine + Hydrogen sulfide -> Acetate + L-Cysteine + H+  (cytosol)
   Genes: WP_007197002.1 or WP_007199818.1 or WP_040450131.1

4. Sulfate adenyltransferase (SADT2), EC 2.7.7.4
   ATP + GTP + H2O + Sulfate -> Adenosine 5'-phosphosulfate + GDP + Phosphate + Diphosphate  (cytosol)
   Genes: WP_007197090.1 or (WP_007196624.1 and WP_007196625.1)

5. Adenylyl-sulfate kinase (ADSK), EC 2.7.1.25
   Adenosine 5'-phosphosulfate + ATP -> ADP + H+ + 3'-Phosphoadenylyl sulfate  (cytosol)
   Genes: WP_007199477.1

6. Phosphoadenylyl-sulfate reductase (thioredoxin) (PAPSR), EC 1.8.4.8
   3'-Phosphoadenylyl sulfate + Reduced thioredoxin -> 2 H+ + Adenosine 3',5'-bisphosphate + Sulfite + Oxidized thioredoxin  (cytosol)
   Genes: WP_007199524.1

7. 3',5'-bisphosphate nucleotidase (BPNT), EC 3.1.3.7
   H2O + Adenosine 3',5'-bisphosphate -> AMP + Phosphate  (cytosol)
   Genes: WP_007196627.1 or WP_007197545.1

8. Sulfite reductase  NADPH2 (SULR), EC 1.8.1.2
   5 H+ + 3 Nicotinamide adenine dinucleotide phosphate - reduced + Sulfite -> 3 H2O + Hydrogen sulfide + 3 Nicotinamide adenine dinucleotide phosphate  (cytosol)

9. Phosphoadenylyl-sulfate reductase (glutaredoxin) (PAPSR2), EC 1.8.4.8
   Glutaredoxin (reduced) + 3'-Phosphoadenylyl sulfate -> Glutaredoxin (oxidized) + 2 H+ + Adenosine 3',5'-bisphosphate + Sulfite  (cytosol)
   Genes: WP_007197677.1 or WP_040450559.1

10. Serine O-acetyltransferase (SERAT), EC 2.3.1.30
   Acetyl-CoA + L-Serine <-> O-Acetyl-L-serine + Coenzyme A  (cytosol)
   Genes: WP_007197497.1 or WP_007197609.1

11. O-acetyl-L-serine sulfhydrylase (SLCYSS), EC 2.5.1.47
   O-Acetyl-L-serine + Thiosulfate -> Acetate + S-Sulfo-L-cysteine  (cytosol)
   Genes: WP_007195843.1

Genes: WP_007199477.1, WP_007196796.1, WP_007196832.1, WP_007199649.1, WP_007196627.1, WP_007197545.1, WP_007197507.1, WP_040449732.1, WP_007197002.1, WP_007199818.1, WP_040450131.1, WP_007199524.1, WP_007197677.1, WP_040450559.1, WP_007197090.1, WP_007196624.1, WP_007196625.1, WP_007197497.1, WP_007197609.1, WP_007195843.1